RNA processing > pre-mRNA splicing > U2-type-intron-specific major spliceosome > U4/U6 U5 small nuclear ribonucleoprotein particle (snRNP)
Musa acuminata, MapMan bin assignment (PLAZA 5.0)

Identifier: 16.2.1.5
Parent bin: RNA processing > pre-mRNA splicing > U2-type-intron-specific major spliceosome
Child terms with annotated genes: RNA processing > pre-mRNA splicing > U2-type-intron-specific major spliceosome > U4/U6 U5 small nuclear ribonucleoprotein particle (snRNP) > protein factor (snRNP27) (1); RNA processing > pre-mRNA splicing > U2-type-intron-specific major spliceosome > U4/U6 U5 small nuclear ribonucleoprotein particle (snRNP) > protein factor (SNU23) (1); RNA processing > pre-mRNA splicing > U2-type-intron-specific major spliceosome > U4/U6 U5 small nuclear ribonucleoprotein particle (snRNP) > protein factor (PRPF3) (1); RNA processing > pre-mRNA splicing > U2-type-intron-specific major spliceosome > U4/U6 U5 small nuclear ribonucleoprotein particle (snRNP) > protein factor (USP39) (2)

RNA processing > pre-mRNA splicing > U2-type-intron-specific major spliceosome > U4/U6 U5 small nuclear ribonucleoprotein particle (snRNP) > protein factor (snRNP27) (1):
Ma09_g13250

RNA processing > pre-mRNA splicing > U2-type-intron-specific major spliceosome > U4/U6 U5 small nuclear ribonucleoprotein particle (snRNP) > protein factor (SNU23) (1):
Ma11_g23700

RNA processing > pre-mRNA splicing > U2-type-intron-specific major spliceosome > U4/U6 U5 small nuclear ribonucleoprotein particle (snRNP) > protein factor (PRPF3) (1):
Ma10_g16350

RNA processing > pre-mRNA splicing > U2-type-intron-specific major spliceosome > U4/U6 U5 small nuclear ribonucleoprotein particle (snRNP) > protein factor (USP39) (2):
Ma02_g05110, Ma11_g06720
